A KEGG organism pathway
Organism: Corynebacterium argentoratense (Prokaryotes > Bacteria > Actinomycetota > Corynebacterium)
Derived from the reference map by orthology, which does not show that the pathway is active here.

## Genes
  CARG_02515: hypothetical protein [K03111]
  CARG_07705: hypothetical protein [K03111]
  CARG_09495: single-stranded DNA-binding protein [K03111]
  CARG_00010: hypothetical protein [K03629]
  CARG_07150: hypothetical protein [K03584]
  CARG_00465: recombinase RecR [K06187]
  CARG_05750: recombinase RecA [K03553]
  CARG_04245: hypothetical protein [K02335; EC 2.7.7.7]
  CARG_05400: hypothetical protein [K03550]
  CARG_05395: Holliday junction DNA helicase RuvB [K03551; EC 5.6.2.4]
  CARG_05405: Holliday junction resolvase [K01159; EC 3.1.21.10]
  CARG_04200: hypothetical protein [K03655; EC 5.6.2.4]
  CARG_06550: DNA polymerase III subunit alpha [K02337; EC 2.7.7.7]
  CARG_00005: hypothetical protein [K02338; EC 2.7.7.7]
  CARG_00455: hypothetical protein [K02343; EC 2.7.7.7]
  CARG_07420: hypothetical protein [K02340; EC 2.7.7.7]
  CARG_00780: hypothetical protein [K02341; EC 2.7.7.7]
  CARG_00480: hypothetical protein [K02342; EC 2.7.7.7]
  CARG_03920: hypothetical protein [K02342; EC 2.7.7.7]
  CARG_04100: hypothetical protein [K02342; EC 2.7.7.7]
  CARG_06300: hypothetical protein [K02342; EC 2.7.7.7]
  CARG_05180: hypothetical protein [K04066; EC 5.6.2.4]

The pathway described above: Homologous recombination - Corynebacterium argentoratense
KEGG pathway caz03440
Class: Genetic Information Processing > Replication and repair
